Methylglyoxal Metabolism in Porphyromonas crevioricanis ATCC 55563
Subsystem of EMBL GEMs Porphyromonas crevioricanis ATCC 55563, a genome-scale metabolic model of Porphyromonas crevioricanis ATCC 55563. It holds 3 reactions and 2 genes.
The model file names no subsystems; reactions are grouped by the subsystem or pathway that their identifiers have in BiGG, VMH, KEGG or MetaCyc, so a group may be only a fragment of its pathway.

reaction | equation | compartment | EC | gene rule | PMID
GLYOX: Hydroxyacylglutathione hydrolase | H2O + (R)-S-Lactoylglutathione => Reduced glutathione + H+ + D-Lactate | cytosol | 3.1.2.6 | WP_023937473.1 | -
MGSA: Methylglyoxal synthase | Dihydroxyacetone phosphate => Methylglyoxal + Phosphate | cytosol | 4.2.3.3 | WP_023937859.1 (can also be spontaneous) | -
ALR2: Aldose reductase (methylglyoxal) | H+ + Methylglyoxal + NADPH => Acetol + NADP+ | cytosol | 1.1.1.- | - | -

Genes: WP_023937473.1, WP_023937859.1